Organism: Prunus yedoensis var. nudiflora. Proteins placed by automatic annotation (unreviewed entries).

Other members. Genes: Pyn_06798 (A0A314YER0), Pyn_17784 (A0A314Z5B1), Pyn_27884 (A0A314Z9H3)

Pathway: FMN biosynthesis (cofactor biosynthesis) in Prunus yedoensis var. nudiflora.
